CTP biosynthesis via de novo pathway in Buttiauxella noackiae ATCC 51607

Class: Pyrimidine metabolism. Proteins placed by automatic annotation (unreviewed entries).

Sub-pathway: UDP from UMP (UMPK route)
Step 1 of 1: UMP kinase (EC 2.7.4.22). Genes: pyrH (M979_4287, A0A1B7HGW6)
  UMP + ATP = UDP + ADP [RHEA:24400]

Sub-pathway: CTP from UDP
Step 2 of 2: CTP synthase (glutamine hydrolyzing) (EC 6.3.4.2). Genes: M979_0852 (A0A1B7HXF9)
  UTP + L-glutamine + ATP + H2O = CTP + L-glutamate + ADP + phosphate + 2 H(+) [RHEA:26426]
Step 2 of 2: CTP synthase (glutamine hydrolyzing) (EC 6.3.4.2). Genes: pyrG (M979_2626, A0A1B7HLT5)
  UTP + L-glutamine + ATP + H2O = CTP + L-glutamate + ADP + phosphate + 2 H(+) [RHEA:26426]
  UTP + NH4(+) + ATP = CTP + ADP + phosphate + 2 H(+) [RHEA:16597]
  L-glutamine + H2O = L-glutamate + NH4(+) [RHEA:15889]
